One subsystem of EMBL GEMs Simkania negevensis Z, a genome-scale metabolic model of Simkania negevensis Z: 6 reactions and 3 genes.
The model file names no subsystems; reactions are grouped by the subsystem or pathway that their identifiers have in BiGG, VMH, KEGG or MetaCyc, so a group may be only a fragment of its pathway.

- L-Lysine + O2 => CO2 + H+ + H2O + 5-Aminopentanamide in the cytosol. Lysine oxygenase (EC 1.13.12.2), no gene assigned.
- H2O + 5-Aminopentanamide => 5-Aminopentanoate + Ammonia in the cytosol. APENTAMAH (EC 3.5.1.30), encoded by WP_013943116.1.
- 2-Oxoglutarate + 5-Aminopentanoate <=> L-Glutamate + 5-Oxopentanoate in the cytosol. 5-aminopentanoate:2-oxoglutarate aminotransferase (EC 2.6.1.48), no gene assigned.
- H2O + Nicotinamide adenine dinucleotide + 5-Oxopentanoate => 2 H+ + Nicotinamide adenine dinucleotide - reduced + Glutarate in the cytosol. Glutarate-semialdehyde:NAD+ oxidoreductase (EC 1.2.1.20), encoded by WP_013944253.1.
- ATP + Coenzyme A + Glutarate => ADP + Phosphate + Glutaryl-CoA in the cytosol. Glutaryl-CoA synthetase (EC 6.2.1.6), encoded by WP_013944023.1.
- Flavin adenine dinucleotide oxidized + H+ + Glutaryl-CoA => Crotonoyl-CoA + CO2 + Flavin adenine dinucleotide reduced in the cytosol. Glutaryl-CoA dehydrogenase (citosol) (EC 1.3.99.7), no gene assigned.

Genes: WP_013943116.1, WP_013944023.1, WP_013944253.1

Subsystem: Lysine metabolism